MapMan bin: Carbohydrate metabolism > plastidial glycolysis > fructose-1,6-bisphosphate aldolase
Species: Aegilops tauschii
Database: MapMan bin assignment (PLAZA 5.0)
Identifier: 3.12.2
Parent bin: Carbohydrate metabolism > plastidial glycolysis

Genes assigned to this bin (3):
- AET3Gv20053100
- AET4Gv20230400
- AET5Gv20286300
